Pathway: Pyruvate metabolism - Candidatus Pelagisphaera phototrophica
KEGG pathway ppht00620
Organism: Candidatus Pelagisphaera phototrophica (Prokaryotes > Bacteria > Verrucomicrobiota > Pelagisphaera)
Derived from the reference map by orthology, which does not show that the pathway is active here.
Class: Metabolism > Carbohydrate metabolism

Pyruvate oxidation, pyruvate => acetyl-CoA (module M00307, complete in this genome)
Step 1: Pyruvate + Thiamin diphosphate => 2-(alpha-Hydroxyethyl)thiamine diphosphate. Pyruvate + Thiamin diphosphate <=> 2-(alpha-Hydroxyethyl)thiamine diphosphate + CO2 (R00014, EC 1.2.4.1). Catalysed by pyruvate dehydrogenase E1 component subunit alpha: pdhA (GA004_17015); pyruvate dehydrogenase E1 component subunit beta: GA004_17020.
Step 2: 2-(alpha-Hydroxyethyl)thiamine diphosphate + Enzyme N6-(lipoyl)lysine <=> [Dihydrolipoyllysine-residue acetyltransferase] S-acetyldihydrolipoyllysine + Thiamin diphosphate (R03270, EC 1.2.4.1). Catalysed by pyruvate dehydrogenase E1 component subunit alpha: pdhA; pyruvate dehydrogenase E1 component subunit beta: GA004_17020.
Step 3: [Dihydrolipoyllysine-residue acetyltransferase] S-acetyldihydrolipoyllysine <=> Acetyl-CoA + Enzyme N6-(dihydrolipoyl)lysine. Acetyl-CoA + Enzyme N6-(dihydrolipoyl)lysine <=> CoA + [Dihydrolipoyllysine-residue acetyltransferase] S-acetyldihydrolipoyllysine (R02569, EC 2.3.1.12). Catalysed by pyruvate dehydrogenase E2 component (dihydrolipoyllysine-residue acetyltransferase): GA004_17025.
* Alternative to steps 1-3: Pyruvate => Acetyl-CoA. Pyruvate + CoA + NAD+ <=> Acetyl-CoA + CO2 + NADH + H+ (R00209, EC 1.2.1.104). Catalysed by pyruvate dehydrogenase E1 component subunit alpha: pdhA; pyruvate dehydrogenase E1 component subunit beta: GA004_17020; dihydrolipoyl dehydrogenase: lpdA (GA004_13955); pyruvate dehydrogenase E2 component (dihydrolipoyllysine-residue acetyltransferase): GA004_17025. Alternatively: 2 Reduced ferredoxin + Acetyl-CoA + CO2 + 2 H+ <=> 2 Oxidized ferredoxin + Pyruvate + CoA (R01196, EC 1.2.7.11). Catalysed by 2-oxoglutarate/2-oxoacid ferredoxin oxidoreductase subunit alpha: GA004_03015; 2-oxoglutarate/2-oxoacid ferredoxin oxidoreductase subunit beta: GA004_03020.
Step 4: Enzyme N6-(dihydrolipoyl)lysine <=> Enzyme N6-(lipoyl)lysine. Enzyme N6-(dihydrolipoyl)lysine + NAD+ <=> Enzyme N6-(lipoyl)lysine + NADH + H+ (R07618, EC 1.8.1.4). Catalysed by dihydrolipoyl dehydrogenase: lpdA.

Further reactions
* Pyruvate <=> Phosphoenolpyruvate. ATP + Pyruvate + Orthophosphate <=> AMP + Phosphoenolpyruvate + Diphosphate (R00206, EC 2.7.9.1). Catalysed by pyruvate, orthophosphate dikinase: ppdK (GA004_12450).
* Acetyl-CoA <=> Acetyl phosphate. Acetyl-CoA + Orthophosphate <=> CoA + Acetyl phosphate (R00230, EC 2.3.1.8). Catalysed by phosphate acetyltransferase: GA004_06825.
* Oxaloacetate <=> (S)-Malate. (S)-Malate + NAD+ <=> Oxaloacetate + NADH + H+ (R00342, EC 1.1.1.37). Catalysed by malate dehydrogenase: GA004_02870.
* Phosphoenolpyruvate => Pyruvate. ATP + Pyruvate <=> ADP + Phosphoenolpyruvate (R00200, EC 2.7.1.40). Catalysed by pyruvate kinase: pyk (GA004_05855).
* Acetyl phosphate => Acetate. Acetyl phosphate + H2O <=> Acetate + Orthophosphate (R00317, EC 3.6.1.7). Catalysed by acylphosphatase: GA004_09465.
* Acetate <=> Acetyl adenylate. ATP + Acetate <=> Diphosphate + Acetyl adenylate (R00316, EC 6.2.1.1). Catalysed by acetyl-CoA synthetase: acs (GA004_09260).
* Acetyl adenylate <=> Acetyl-CoA. Acetyl adenylate + CoA <=> AMP + Acetyl-CoA (R00236, EC 6.2.1.1). Catalysed by acetyl-CoA synthetase: acs.
* (S)-Malate <=> Pyruvate. (S)-Malate + NAD+ <=> Pyruvate + CO2 + NADH + H+ (R00214, EC 1.1.1.38). Catalysed by malate dehydrogenase (oxaloacetate-decarboxylating): GA004_17200.
* Pyruvate => Oxaloacetate. ATP + Pyruvate + HCO3- <=> ADP + Orthophosphate + Oxaloacetate (R00344, EC 6.4.1.1). Catalysed by pyruvate carboxylase: GA004_11595.
* Acetyl-CoA => Malonyl-CoA. ATP + Acetyl-CoA + HCO3- <=> ADP + Orthophosphate + Malonyl-CoA (R00742, EC 6.4.1.2). Catalysed by acetyl-CoA carboxylase, biotin carboxylase subunit: accC (GA004_17875); acetyl-CoA carboxylase carboxyl transferase subunit alpha: GA004_08970; acetyl-CoA carboxylase carboxyl transferase subunit beta: accD (GA004_08315); acetyl-CoA carboxylase biotin carboxyl carrier protein: accB (GA004_17870).
* Acetyl-CoA => alpha-Isopropylmalate. alpha-Isopropylmalate + CoA <=> Acetyl-CoA + 3-Methyl-2-oxobutanoic acid + H2O (R01213, EC 2.3.3.13). Catalysed by 2-isopropylmalate synthase: leuA (GA004_11460), cimA (GA004_17245).
* Phosphoenolpyruvate => Pyruvate. Nucleoside triphosphate + Pyruvate <=> NDP + Phosphoenolpyruvate (R02320, EC 2.7.1.40). Catalysed by pyruvate kinase: pyk.
* Oxaloacetate <=> Phosphoenolpyruvate. Diphosphate + Oxaloacetate <=> Orthophosphate + Phosphoenolpyruvate + CO2 (R00346, EC 4.1.1.38). Catalysed by phosphoenolpyruvate carboxykinase (diphosphate): GA004_05535.
* (S)-Malate <=> Fumarate. (S)-Malate <=> Fumarate + H2O (R01082, EC 4.2.1.2). Catalysed by fumarate hydratase, class I: GA004_06065.
* (S)-Lactate => Pyruvate. (S)-Lactate + 2 Ferricytochrome c <=> Pyruvate + 2 Ferrocytochrome c + 2 H+ (R00196, EC 1.1.2.3). Catalysed by L-lactate dehydrogenase (cytochrome): GA004_11625.
* Acetaldehyde <=> Acetate. Acetaldehyde + NAD+ + H2O <=> Acetate + NADH + H+ (R00710, EC 1.2.1.3). Catalysed by aldehyde dehydrogenase (NAD+): GA004_10020.
* (R)-S-Lactoylglutathione => (R)-Lactate. (R)-S-Lactoylglutathione + H2O <=> Glutathione + (R)-Lactate (R01736, EC 3.1.2.6). Catalysed by hydroxyacylglutathione hydrolase: GA004_12475, GA004_14870.
* (R)-S-Lactoylglutathione <=> Methylglyoxal. (R)-S-Lactoylglutathione <=> Glutathione + Methylglyoxal (R02530, EC 4.4.1.5). Catalysed by lactoylglutathione lyase: GA004_09240.

Compounds on the reference map, across all species
Pyruvate; Acetyl-CoA; Acetate; Oxaloacetate; Succinate; Formate; Thiamin diphosphate; Phosphoenolpyruvate; Malonyl-CoA; Acetaldehyde; Fumarate; (S)-Malate; (S)-Lactate; Acetyl phosphate; (R)-Lactate; Acetoacetyl-CoA; (S)-Lactaldehyde; Ethanol; Methylglyoxal; (R)-Lactaldehyde; (R)-2-Hydroxybutane-1,2,4-tricarboxylate; (R)-2-Ethylmalate; alpha-Isopropylmalate; Acetylenedicarboxylate; (R)-S-Lactoylglutathione; 2-Hydroxyethylenedicarboxylate; 2-(alpha-Hydroxyethyl)thiamine diphosphate; Acetyl adenylate; 2-Propylmalate; Enzyme N6-(lipoyl)lysine; Enzyme N6-(dihydrolipoyl)lysine; [Dihydrolipoyllysine-residue acetyltransferase] S-acetyldihydrolipoyllysine

Modules complete in this genome
* Pyruvate oxidation, pyruvate => acetyl-CoA (M00307)

Related pathways
* Glycolysis / Gluconeogenesis; Citrate cycle (TCA cycle); Fatty acid biosynthesis; Alanine, aspartate and glutamate metabolism; Glycine, serine and threonine metabolism; Valine, leucine and isoleucine biosynthesis; Lysine biosynthesis; Glyoxylate and dicarboxylate metabolism; Propanoate metabolism; Butanoate metabolism; Nicotinate and nicotinamide metabolism; Biosynthesis of enediyne antibiotics
